One subsystem of Haecon_GEMv04 (haecon-GEM), a genome-scale metabolic model of Haemonchus contortus: 3575 reactions and 234 genes (part 10 of 16).

reaction | equation | compartment | EC | gene rule | PMID
MAR04913 | CoA [cytosol] <-> CoA [endoplasmic reticulum] | several | - | - | 14598172
MAR04917 | CO2 [cytosol] <-> CO2 [endoplasmic reticulum] | several | - | - | 3888072, 911815
MAR04941 | CMP [cytosol] <-> CMP [endoplasmic reticulum] | several | - | - | 7325681
MAR05012 | N-acetyl-D-mannosamine [endoplasmic reticulum] -> N-acetyl-D-mannosamine [extracellular] | several | - | - | -
MAR05203 | apoB100 [cytosol] -> apoB100 [endoplasmic reticulum] | several | - | - | 12006608
MAR05205 | apoA1 [cytosol] -> apoA1 [endoplasmic reticulum] | several | - | - | 12006608
MAR05207 | apoC1 [cytosol] -> apoC1 [endoplasmic reticulum] | several | - | - | 12006608
MAR05209 | apoC2 [cytosol] -> apoC2 [endoplasmic reticulum] | several | - | - | 12006608
MAR05210 | apoC3 [cytosol] -> apoC3 [endoplasmic reticulum] | several | - | - | 12006608
MAR05211 | apoE [cytosol] -> apoE [endoplasmic reticulum] | several | - | - | 12006608
MAR05245 | VLDL [endoplasmic reticulum] -> VLDL [extracellular] | several | - | - | -
MAR00006 | VLDL -> 10385 TAG-VLDL pool + VLDL remnant | extracellular | 3.1.1.34, 3.1.1.23 | V3C99_016068 | -
Triacylglycerol Transport | TAG-VLDL pool [extracellular] <-> TAG-VLDL pool [cytosol] | several | 3.1.6.2 | - | -
TAG-VLDL pool transport (Cytosol to Endoplasmic reticulum) | TAG-VLDL pool [cytosol] <-> TAG-VLDL pool [endoplasmic reticulum] | several | - | - | -
MAR05342 | H+ [cytosol] + Pi [cytosol] <-> H+ [endoplasmic reticulum] + Pi [endoplasmic reticulum] | several | - | V3C99_001342 | 8691743
MAR05347 | PPi [cytosol] <-> PPi [endoplasmic reticulum] | several | - | - | 3031070, 6253473
MAR05354 | CDP-choline [cytosol] <-> CDP-choline [endoplasmic reticulum] | several | - | - | -
MAR06387 | Na+ [cytosol] + Pi [cytosol] <-> Na+ [endoplasmic reticulum] + Pi [endoplasmic reticulum] | several | - | - | 17466261
MAR06388 | Pi [endoplasmic reticulum] + PPi [cytosol] <-> Pi [cytosol] + PPi [endoplasmic reticulum] | several | - | - | 8691743
MAR06425 | alpha-tocotrienol [cytosol] <-> alpha-tocotrienol [endoplasmic reticulum] | several | - | - | -
MAR06430 | 13-carboxy-alpha-tocotrienol [endoplasmic reticulum] -> 13-carboxy-alpha-tocotrienol [cytosol] | several | - | - | -
MAR06431 | 13-carboxy-alpha-tocotrienol [cytosol] -> 13-carboxy-alpha-tocotrienol [mitochondria] | several | - | - | -
MAR06445 | 13-carboxy-gamma-tocotrienol [endoplasmic reticulum] -> 13-carboxy-gamma-tocotrienol [cytosol] | several | - | - | -
MAR06446 | 13-carboxy-gamma-tocotrienol [cytosol] -> 13-carboxy-gamma-tocotrienol [mitochondria] | several | - | - | -
MAR06463 | gamma-tocopherol [cytosol] <-> gamma-tocopherol [endoplasmic reticulum] | several | - | - | -
MAR06468 | 13-carboxy-gamma-tocopherol [cytosol] <-> 13-carboxy-gamma-tocopherol [endoplasmic reticulum] | several | - | - | -
MAR06475 | alpha-tocopherol [cytosol] <-> alpha-tocopherol [endoplasmic reticulum] | several | - | - | -
MAR06480 | 13-carboxy-alpha-tocopherol [endoplasmic reticulum] -> 13-carboxy-alpha-tocopherol [cytosol] | several | - | - | -
MAR06481 | 13-carboxy-alpha-tocopherol [cytosol] -> 13-carboxy-alpha-tocopherol [mitochondria] | several | - | - | -
MAR06629 | retinol [cytosol] <-> retinol [endoplasmic reticulum] | several | - | - | -
MAR06990 | iodide [cytosol] <-> iodide [endoplasmic reticulum] | several | - | - | -
MAR07257 | dolichyl-phosphate [endoplasmic reticulum] -> dolichyl-phosphate [cytosol] | several | - | - | -
MAR07272 | dolichyl-phosphate-D-mannose [cytosol] -> dolichyl-phosphate-D-mannose [endoplasmic reticulum] | several | - | - | -
MAR07273 | G00006 [cytosol] -> G00006 [endoplasmic reticulum] | several | - | - | -
MAR07766 | SAM [cytosol] <-> SAM [endoplasmic reticulum] | several | - | - | -
MAR07768 | SAH [cytosol] <-> SAH [endoplasmic reticulum] | several | - | - | -
MAR07772 | NAD+ [endoplasmic reticulum] -> NAD+ [cytosol] | several | - | - | -
MAR07776 | NADH [cytosol] -> NADH [endoplasmic reticulum] | several | - | - | -
MAR07778 | NADP+ [endoplasmic reticulum] -> NADP+ [cytosol] | several | - | - | -
MAR07780 | NADPH [cytosol] -> NADPH [endoplasmic reticulum] | several | - | - | -
MAR07784 | AMP [cytosol] <-> AMP [endoplasmic reticulum] | several | - | - | -
MAR07789 | FADH2 [cytosol] -> FADH2 [endoplasmic reticulum] | several | - | - | -
MAR07791 | FAD [endoplasmic reticulum] -> FAD [cytosol] | several | - | - | -
MAR07929 | 11-deoxycortisol [cytosol] <-> 11-deoxycortisol [endoplasmic reticulum] | several | - | - | -
MAR07933 | 11-deoxycorticosterone [cytosol] <-> 11-deoxycorticosterone [endoplasmic reticulum] | several | - | - | -
MAR07947 | pregnenolone sulfate [cytosol] <-> pregnenolone sulfate [endoplasmic reticulum] | several | - | - | -
MAR07949 | cholesterol-sulfate [cytosol] <-> cholesterol-sulfate [endoplasmic reticulum] | several | - | - | -
MAR07953 | dehydroepiandrosterone [cytosol] <-> dehydroepiandrosterone [endoplasmic reticulum] | several | - | - | -
MAR07956 | testosterone [cytosol] <-> testosterone [endoplasmic reticulum] | several | - | - | -
MAR07960 | 6beta-hydroxytestosterone [cytosol] <-> 6beta-hydroxytestosterone [endoplasmic reticulum] | several | - | - | -
MAR07963 | estrone-glucuronide [cytosol] <-> estrone-glucuronide [endoplasmic reticulum] | several | - | - | -
MAR07966 | androsterone-glucuronide [cytosol] <-> androsterone-glucuronide [endoplasmic reticulum] | several | - | - | -
MAR07969 | estradiol-17beta [cytosol] <-> estradiol-17beta [endoplasmic reticulum] | several | - | - | -
MAR07981 | etiocholan-3alpha-ol-17-one 3-glucuronide [cytosol] <-> etiocholan-3alpha-ol-17-one 3-glucuronide [endoplasmic reticulum] | several | - | - | -
MAR07983 | estriol [cytosol] <-> estriol [endoplasmic reticulum] | several | - | - | -
MAR07985 | 16-glucuronide-estriol [cytosol] <-> 16-glucuronide-estriol [endoplasmic reticulum] | several | - | - | -
MAR07988 | 5-alpha-dihydrotestosterone [cytosol] <-> 5-alpha-dihydrotestosterone [endoplasmic reticulum] | several | - | - | -
MAR07989 | 5alpha-dihydrotestosterone-glucuronide [cytosol] <-> 5alpha-dihydrotestosterone-glucuronide [endoplasmic reticulum] | several | - | - | -
MAR08030 | N6,N6,N6-trimethyl-L-lysine [endoplasmic reticulum] -> N6,N6,N6-trimethyl-L-lysine [cytosol] | several | - | - | -
Transport of N6, N6, N6-Trimethyl-L-Lysine, Diffusion | N6,N6,N6-trimethyl-L-lysine [cytosol] <-> N6,N6,N6-trimethyl-L-lysine [extracellular] | several | - | - | -
MAR08058 | ebastine [cytosol] <-> ebastine [endoplasmic reticulum] | several | - | - | -
MAR08060 | hydroxylated-ebastine [cytosol] <-> hydroxylated-ebastine [endoplasmic reticulum] | several | - | - | -
MAR08234 | sphingosine-1-phosphate [cytosol] <-> sphingosine-1-phosphate [endoplasmic reticulum] | several | - | - | -
MAR08236 | sphingosine [cytosol] <-> sphingosine [endoplasmic reticulum] | several | - | - | -
MAR08239 | sphinganine-1-phosphate [cytosol] <-> sphinganine-1-phosphate [endoplasmic reticulum] | several | - | - | -
MAR08347 | L-gulono-1,4-lactone [cytosol] -> L-gulono-1,4-lactone [endoplasmic reticulum] | several | - | - | -
MAR08350 | D-glucurono-6,3-lactone [cytosol] <-> D-glucurono-6,3-lactone [endoplasmic reticulum] | several | - | - | -
MAR08351 | L-gulonate [endoplasmic reticulum] -> L-gulonate [cytosol] | several | - | - | -
MAR08358 | acetaldehyde [cytosol] <-> acetaldehyde [endoplasmic reticulum] | several | - | - | -
MAR08382 | glucosaminyl-acylphosphatidylinositol [cytosol] -> glucosaminyl-acylphosphatidylinositol [endoplasmic reticulum] | several | - | - | -
MAR08553 | LTD4 [cytosol] <-> LTD4 [endoplasmic reticulum] | several | - | - | -
MAR08594 | androsterone [cytosol] <-> androsterone [endoplasmic reticulum] | several | - | - | -
MAR08651 | carbamoyl-phosphate [cytosol] + Pi [cytosol] + PPi [cytosol] <-> carbamoyl-phosphate [endoplasmic reticulum] + Pi [endoplasmic reticulum] + PPi [endoplasmic reticulum] | several | - | - | -
MAR08681 | corticosterone [cytosol] <-> corticosterone [endoplasmic reticulum] | several | - | - | -
MAR08715 | retinoyl-glucuronide [endoplasmic reticulum] -> retinoyl-glucuronide [cytosol] | several | - | - | -
MAR08714 | retinoyl-glucuronide [cytosol] -> retinoyl-glucuronide [extracellular] | several | - | - | -
MAR08716 | 13-cis-retinoate [cytosol] -> 13-cis-retinoate [endoplasmic reticulum] | several | - | - | -
MAR08719 | 13-cis-retinoyl-glucuronide [endoplasmic reticulum] -> 13-cis-retinoyl-glucuronide [cytosol] | several | - | - | -
MAR08718 | 13-cis-retinoyl-glucuronide [cytosol] -> 13-cis-retinoyl-glucuronide [extracellular] | several | - | - | -
MAR08851 | testosterone glucuronide [cytosol] <-> testosterone glucuronide [endoplasmic reticulum] | several | - | - | -
MAR08855 | thromboxane A2 [cytosol] <-> thromboxane A2 [endoplasmic reticulum] | several | - | - | -
MAR08906 | 4-hydroxy-17beta-estradiol [cytosol] <-> 4-hydroxy-17beta-estradiol [endoplasmic reticulum] | several | - | - | -
MAR08914 | leukotriene A4 [cytosol] <-> leukotriene A4 [endoplasmic reticulum] | several | - | - | -
MAR08915 | leukotriene B4 [cytosol] <-> leukotriene B4 [endoplasmic reticulum] | several | - | - | -
MAR08919 | mannose [endoplasmic reticulum] -> mannose [cytosol] | several | - | - | -
MAR08921 | methanol [cytosol] <-> methanol [endoplasmic reticulum] | several | - | - | -
MAR09625 | 1,2-diacylglycerol-LD-PE pool [endoplasmic reticulum] -> 1,2-diacylglycerol-LD-PE pool [cytosol] | several | - | - | -
MAR09627 | LacCer pool [endoplasmic reticulum] <-> LacCer pool [cytosol] | several | - | - | -
MAR09640 | LacCer pool [cytosol] <-> LacCer pool [extracellular] | several | - | - | -
MAR08202 | LacCer pool [cytosol] <-> LacCer pool [lysosome] | several | - | - | -
MAR08145 | LacCer pool [cytosol] <-> LacCer pool [Golgi apparatus] | several | - | - | -
MAR09628 | GSSG [endoplasmic reticulum] <-> GSSG [cytosol] | several | - | - | -
Oxidized Glutathione Irreversible Active Transport (Rbc) | ATP [cytosol] + GSSG [cytosol] + H2O [cytosol] -> ADP [cytosol] + GSSG [extracellular] + H+ [cytosol] + Pi [cytosol] | several | - | - | 21749716
MAR09629 | gpi_sig [endoplasmic reticulum] <-> gpi_sig [cytosol] | several | - | - | -
MAR09635 | gpi_sig [cytosol] <-> gpi_sig [extracellular] | several | - | - | -
MAR09630 | m3gacpail_prot heparan sulfate [endoplasmic reticulum] <-> m3gacpail_prot heparan sulfate [cytosol] | several | - | - | -
MAR09658 | m3gacpail_prot heparan sulfate [cytosol] <-> m3gacpail_prot heparan sulfate [extracellular] | several | - | - | -
MAR09631 | mem2emgacpail_prot heparan sulfate [endoplasmic reticulum] <-> mem2emgacpail_prot heparan sulfate [cytosol] | several | - | - | -
MAR09663 | mem2emgacpail_prot heparan sulfate [cytosol] <-> mem2emgacpail_prot heparan sulfate [extracellular] | several | - | - | -
MAR09632 | dem2emgacpail_prot heparan sulfate [endoplasmic reticulum] <-> dem2emgacpail_prot heparan sulfate [cytosol] | several | - | - | -
MAR09654 | dem2emgacpail_prot heparan sulfate [cytosol] <-> dem2emgacpail_prot heparan sulfate [extracellular] | several | - | - | -
MAR09633 | dgpi_prot heparan sulfate [endoplasmic reticulum] <-> dgpi_prot heparan sulfate [cytosol] | several | - | - | -
MAR09653 | dgpi_prot heparan sulfate [cytosol] <-> dgpi_prot heparan sulfate [extracellular] | several | - | - | -
MAR09634 | ethanolamine-phosphate [endoplasmic reticulum] <-> ethanolamine-phosphate [cytosol] | several | - | - | -
Transport of Ethanolamine Phosphate | ethanolamine-phosphate [extracellular] <-> ethanolamine-phosphate [cytosol] | several | - | - | -
MAR09716 | deoxycholoyl-CoA [endoplasmic reticulum] <-> deoxycholoyl-CoA [cytosol] | several | - | - | -
MAR01836 | deoxycholoyl-CoA [cytosol] <-> deoxycholoyl-CoA [peroxisome] | several | - | - | -
MAR09724 | phosphatidate-LD-PC pool [endoplasmic reticulum] -> phosphatidate-LD-PC pool [cytosol] | several | - | - | -
MAR09732 | glycophosphatidylinositol-(GPI)-anchored-protein-precursor [endoplasmic reticulum] <-> glycophosphatidylinositol-(GPI)-anchored-protein-precursor [cytosol] | several | - | - | -
MAR09731 | glycophosphatidylinositol-(GPI)-anchored-protein-precursor [cytosol] <-> glycophosphatidylinositol-(GPI)-anchored-protein-precursor [extracellular] | several | - | - | -
10-Formyltetrahydrofolate Mitochondrial Transport via Diffusion | 10-formyl-THF [cytosol] <-> 10-formyl-THF [mitochondria] | several | - | - | 11375437
5-Hydroxy-L-Tryptophan Secretion via Secretory Vesicle (ATP Driven) | 5-hydroxy-L-tryptophan [cytosol] + ATP [cytosol] + H2O [cytosol] -> 5-hydroxy-L-tryptophan [extracellular] + ADP [cytosol] + H+ [cytosol] + Pi [cytosol] | several | 1.13.11.52 | V3C99_017761 | 12827358, 15383652
Cholesterol Precursor Intracellular Transport | provitamin D3 [endoplasmic reticulum] <-> provitamin D3 [cytosol] | several | - | - | -
Transport of Cholesta-5, 7-Dien-3Beta-Ol, Active Transport | ATP [cytosol] + H2O [cytosol] + provitamin D3 [cytosol] -> ADP [cytosol] + H+ [cytosol] + Pi [cytosol] + provitamin D3 [extracellular] | several | 3.1.1.4 | - | -
Transport of Cholesta-5, 7-Dien-3Beta-Ol, Diffusion | provitamin D3 [cytosol] <-> provitamin D3 [extracellular] | several | 3.1.1.4 | - | -
Acetyl Coenzyme A Transport | acetyl-CoA [cytosol] <-> acetyl-CoA [endoplasmic reticulum] | several | - | V3C99_013341 | -
Fatty Acid Intracellular Transport | (7Z,10Z,13Z,16Z)-docosatetraenoyl-CoA [cytosol] <-> (7Z,10Z,13Z,16Z)-docosatetraenoyl-CoA [peroxisome] | several | - | - | -
Adrenaline Secretion via Secretory Vesicle (ATP Driven) | adrenaline [cytosol] + ATP [cytosol] + H2O [cytosol] -> ADP [cytosol] + adrenaline [extracellular] + H+ [cytosol] + Pi [cytosol] | several | - | V3C99_017761 | 12827358, 15383652
V-Type ATPase, H+ Transporting, Lysosomal | ATP [cytosol] + H2O [cytosol] -> ADP [cytosol] + H+ [lysosome] + Pi [cytosol] | several | 3.6.3.14 | (((V3C99_000311 or V3C99_000312 or V3C99_000789 or V3C99_006957) and V3C99_001118 and V3C99_007562 and V3C99_011683) or ((V3C99_000311 or V3C99_000312 or V3C99_000789 or V3C99_006957) and V3C99_001118 and V3C99_004289 and V3C99_007562 and V3C99_011683) or ((V3C99_000311 or V3C99_000312 or V3C99_000789 or V3C99_006957) and V3C99_007562 and V3C99_011683) or ((V3C99_000311 or V3C99_000312 or V3C99_000789 or V3C99_006957) and V3C99_004289 and V3C99_007562 and V3C99_011683)) and (((V3C99_012365 or V3C99_012367) and V3C99_003055 and V3C99_005101 and V3C99_008328 and V3C99_009210 and V3C99_009670 and V3C99_011680) or ((V3C99_012365 or V3C99_012367) and V3C99_003055 and V3C99_005101 and V3C99_006956 and V3C99_008328 and V3C99_009210 and V3C99_009670 and V3C99_011680) or ((V3C99_012365 or V3C99_012367) and V3C99_003055 and V3C99_006956 and V3C99_008328 and V3C99_009210 and V3C99_009670 and V3C99_011680) or ((V3C99_012365 or V3C99_012367) and V3C99_003055 and V3C99_008328 and V3C99_009210 and V3C99_009670 and V3C99_011680)) | 10224039, 12628346
Glucuronidated Compound Transport | bilirubin-bisglucuronoside [cytosol] <-> bilirubin-bisglucuronoside [endoplasmic reticulum] | several | - | - | -
MAR01895 | ATP [endoplasmic reticulum] + bilirubin-bisglucuronoside [endoplasmic reticulum] + H2O [endoplasmic reticulum] -> ADP [endoplasmic reticulum] + bilirubin-bisglucuronoside [extracellular] + H+ [endoplasmic reticulum] + Pi [endoplasmic reticulum] | several | - | V3C99_017265 | 16983557, 16847695
Beta-Tocopherol (Vit. E) Transport | Beta-Tocopherol [extracellular] -> Beta-Tocopherol [cytosol] | several | - | - | -
Benzoate Transport (Diffusion) | benzoate [extracellular] <-> benzoate [cytosol] | several | 3.5.1.6 | - | -
Benzene Transporter, Endoplasmic Reticulum | benzoate [cytosol] <-> benzoate [endoplasmic reticulum] | several | - | - | -
Intracellular Transport of Benzoate | benzoate [cytosol] <-> benzoate [mitochondria] | several | - | - | -
Intracellular Transport | CDP-diacylglycerol-LD-PI pool [cytosol] <-> CDP-diacylglycerol-LD-PI pool [mitochondria] | several | 1.1.1.197 | - | -
Fatty Acid Intracellular Transport | (7Z,10Z,13Z,16Z,19Z)-docosapentaenoyl-CoA [cytosol] <-> (7Z,10Z,13Z,16Z,19Z)-docosapentaenoyl-CoA [peroxisome] | several | - | - | -
CO2 Nuclear Transport via Diffusion | CO2 [nucleus] <-> CO2 [cytosol] | several | - | - | -
Crmp Hs Transport | ceramide-1P pool [cytosol] <-> ceramide-1P pool [extracellular] | several | 2.7.7.15 | - | 15585321
Carnitine Transport Peroxisome to Mitochondria | 4,8-dimethylnonanoylcarnitine [peroxisome] <-> 4,8-dimethylnonanoylcarnitine [mitochondria] | several | - | - | 12814641, 15464416
Transport of Diacylglycerol, Endoplasmatic Reticulum | 1,2-diacylglycerol-LD-TAG pool [endoplasmic reticulum] -> 1,2-diacylglycerol-LD-TAG pool [cytosol] | several | 3.5.4.4 | - | -
Dihydrofolate Reversible Mitochondrial Transport | dihydrofolate [cytosol] <-> dihydrofolate [mitochondria] | several | 2.8.2.2 | - | 11375437
Lipid, Flip-Flop Intracellular Transport | farnesyl-PP [peroxisome] <-> farnesyl-PP [cytosol] | several | 6.3.2.17 | - | 12840657
Transport of Farnesyl Diphosphate into the Endoplasmic Reticulum | farnesyl-PP [cytosol] <-> farnesyl-PP [endoplasmic reticulum] | several | - | - | -
Lipid, Flip-Flop Intracellular Transport | farnesyl-PP [peroxisome] <-> farnesyl-PP [endoplasmic reticulum] | several | 6.3.2.17 | - | 12121718, 12840657, 14713247
Blood Group Intracellular Transport | Ley Glycolipid [extracellular] <-> Ley Glycolipid [cytosol] | several | - | - | -
Blood Group Intracellular Transport | Ley Glycolipid [Golgi apparatus] <-> Ley Glycolipid [cytosol] | several | - | - | -
Blood Group Intracellular Transport | Leb Glycolipid [extracellular] <-> Leb Glycolipid [cytosol] | several | - | - | -
Blood Group Intracellular Transport | Leb Glycolipid [Golgi apparatus] <-> Leb Glycolipid [cytosol] | several | 3.2.1.51 | - | -
Transport of Galactosyl Glucosyl Ceramide | Galactosyl Glucosyl Ceramide [cytosol] <-> Galactosyl Glucosyl Ceramide [Golgi apparatus] | several | 3.2.1.23 | - | -
Transport of Galactosyl Glucosyl Ceramide | Galactosyl Glucosyl Ceramide [cytosol] <-> Galactosyl Glucosyl Ceramide [lysosome] | several | 3.2.1.23 | - | -
Transport of Guanosine-5'-Diphosphate | GDP [cytosol] <-> GDP [Golgi apparatus] | several | 2.1.2.10 | - | -
Secretion of L-Glycerate | (S)-Glycerate [cytosol] -> (S)-Glycerate [extracellular] | several | 1.2.3.5 | - | 9604805
Transport of Trans-Hexadec-2-Enoyl Coenzyme A | (2E)-hexadecenoyl-CoA [cytosol] <-> (2E)-hexadecenoyl-CoA [peroxisome] | several | - | - | -
Hydroxymethylglutaryl Coenzyme A Reversible Peroxisomal Transport | HMG-CoA [cytosol] <-> HMG-CoA [peroxisome] | several | - | - | 14713247
4-Hydroxyretinoic Acid Transport, Nuclear | 4-hydroxyretinoic acid [cytosol] <-> 4-hydroxyretinoic acid [nucleus] | several | - | - | 1503811
H Transporter, Endoplasmic Reticulum | H+ [cytosol] <-> H+ [endoplasmic reticulum] | several | - | - | -
H Transporter, Peroxisome | H+ [cytosol] <-> H+ [peroxisome] | several | - | - | -
Hypoxanthine Faciliated Transport from Lysosome | hypoxanthine [lysosome] <-> hypoxanthine [cytosol] | several | - | V3C99_006581 or V3C99_006620 or V3C99_008875 or V3C99_017588 or V3C99_018903 | 12838422, 15701636, 2925670
MAR08754 | hypoxanthine [cytosol] -> hypoxanthine [peroxisome] | several | - | - | -
Transport of Inosine, Faciliated, Lysosomal | inosine [lysosome] <-> inosine [cytosol] | several | - | V3C99_006581 or V3C99_006620 or V3C99_008875 or V3C99_017588 or V3C99_018903 | 12838422, 15701636, 2925670
MAR04844 | adenosine [cytosol] + inosine [extracellular] <-> adenosine [extracellular] + inosine [cytosol] | several | 2.3.1.85 | V3C99_017408 | 1550832, 8438778
MAR04845 | adenosine [extracellular] + Na+ [extracellular] -> adenosine [cytosol] + Na+ [cytosol] | several | - | V3C99_013328 | 12856181, 10772724
MAR05032 | adenosine [cytosol] <-> adenosine [extracellular] | several | - | V3C99_006581 or V3C99_006620 or V3C99_008875 or V3C99_017588 or V3C99_018903 | 12838422, 12006583, 14747464, 16595656, 17187757, 17279066, 7479738
MAR06355 | adenosine [extracellular] + 2 Na+ [extracellular] -> adenosine [cytosol] + 2 Na+ [cytosol] | several | - | V3C99_013328 | 12856181
MAR05031 | adenosine [cytosol] <-> adenosine [mitochondria] | several | - | V3C99_006581 or V3C99_006620 or V3C99_008875 or V3C99_017588 or V3C99_018903 | 12838422, 12006583, 14747464, 16595656, 17187757, 17279066, 7479738
MAR07714 | adenosine [cytosol] <-> adenosine [lysosome] | several | - | V3C99_006581 or V3C99_006620 or V3C99_008875 or V3C99_017588 or V3C99_018903 | -
Adenosine Transport Cnt3 | adenosine [extracellular] + H+ [extracellular] <-> adenosine [cytosol] + H+ [cytosol] | several | - | V3C99_013328 | -
MAR05042 | inosine [cytosol] <-> inosine [extracellular] | several | - | V3C99_006581 or V3C99_006620 or V3C99_008875 or V3C99_017588 or V3C99_018903 | 12838422, 12006583, 14747464, 16595656, 17187757, 17279066, 7479738
MAR06353 | inosine [extracellular] + Na+ [extracellular] -> inosine [cytosol] + Na+ [cytosol] | several | - | V3C99_013328 | 12856181, 10772724
MAR08910 | inosine [cytosol] <-> inosine [mitochondria] | several | - | V3C99_006581 or V3C99_006620 or V3C99_008875 or V3C99_017588 or V3C99_018903 | -
Inosine Transport in via Proton Symport, Reversible | H+ [extracellular] + inosine [extracellular] <-> H+ [cytosol] + inosine [cytosol] | several | - | V3C99_013328 | -
MAR06357 | inosine [extracellular] + 2 Na+ [extracellular] -> inosine [cytosol] + 2 Na+ [cytosol] | several | - | V3C99_013328 | 12856181
Isopentenyl Diphosphate Transport, Endoplasmatic Reticulum | isopentenyl-pPP [endoplasmic reticulum] <-> isopentenyl-pPP [cytosol] | several | 5.3.3.2 | - | 11111079
MAR03948 | isopentenyl-pPP [cytosol] <-> isopentenyl-pPP [peroxisome] | several | - | - | -
Lactose Transport from Golgi to Extracellular (Via Vesicle) | lactose [Golgi apparatus] -> lactose [extracellular] | several | 1.14.13.9 | - | -
Lysophosphatidylcholine Transport | 2-lysolecithin pool [extracellular] <-> 2-lysolecithin pool [cytosol] | several | - | - | 9430701
Monoacylglycerol 2 Transport | 1-acylglycerol-3P pool [extracellular] <-> 1-acylglycerol-3P pool [cytosol] | several | 1.2.1.5 | - | 10344773
Sodium Transport (Uniport) | Na+ [extracellular] <-> Na+ [cytosol] | several | - | V3C99_001682 or V3C99_007763 or V3C99_009173 or V3C99_017154 or V3C99_017226 | 10893432, 11024018, 11034615, 12679487, 12748858, 1372904, 15546855, 2490366, 7537337, 7789985, 8063771, 8559252, 8806637, 9341168, 22573384, 26772908
Transport of Ammonium ion via Proton Antiport | H+ [extracellular] + NH4+ [cytosol] <-> H+ [cytosol] + NH4+ [extracellular] | several | 2.7.4.6 | V3C99_014399 or V3C99_016113 | 10444453, 11024028, 12920597, 1417776, 14966114, 15284342, 8595899
Transport of Ammonium ion, Nuclear | NH4+ [cytosol] <-> NH4+ [nucleus] | several | - | - | -
Transport of Ammonium ion, Peroxisomal | NH4+ [cytosol] <-> NH4+ [peroxisome] | several | 2.7.4.6 | - | -
Fatty Acid Intracellular Transport | octanoyl-CoA [cytosol] <-> octanoyl-CoA [peroxisome] | several | - | - | -
Fatty Acid Intracellular Transport | oleoyl-CoA [cytosol] <-> oleoyl-CoA [peroxisome] | several | - | - | -
4-Oxo-Retinoic Acid Transport, Nuclear | 4-oxo-13-cis-retinoate [cytosol] <-> 4-oxo-13-cis-retinoate [nucleus] | several | - | - | 1503811
13-Cis-4-Oxo-Retinoic Acid Transport, Nuclear | 13-cis-oxo-retinoate [cytosol] <-> 13-cis-oxo-retinoate [nucleus] | several | - | - | 1503811
Oxalate Transport Out of Peroxisome | oxalate [peroxisome] -> oxalate [cytosol] | several | 4.1.1.23 | - | 15240345
Phosphatidate Scramblase | phosphatidate-LD-TAG pool [cytosol] <-> phosphatidate-LD-TAG pool [endoplasmic reticulum] | several | - | - | 10856717
Phosphatidate Scramblase | phosphatidate-LD-TAG pool [cytosol] <-> phosphatidate-LD-TAG pool [Golgi apparatus] | several | - | - | 10856717
Phosphatidate Transport, Nuclear | phosphatidate-LD-TAG pool [cytosol] <-> phosphatidate-LD-TAG pool [nucleus] | several | - | - | -
Phosphatidylcholine Flippase | ATP [cytosol] + H2O [cytosol] + PC-LD pool [mitochondria] -> ADP [cytosol] + H+ [cytosol] + PC-LD pool [cytosol] + Pi [cytosol] | several | 3.6.3.1 | V3C99_001060 | 10856717, 11353404
MAR00476 | ATP [cytosol] + H2O [cytosol] + PC-LD pool [cytosol] -> ADP [cytosol] + H+ [cytosol] + PC-LD pool [extracellular] + Pi [cytosol] | several | - | V3C99_006669 or V3C99_010198 | 16858612
MAR00734 | PC-LD pool [cytosol] <-> PC-LD pool [Golgi apparatus] | several | - | - | -
Transport of Phosphatidylcholine | PC-LD pool [cytosol] -> PC-LD pool [extracellular] | several | - | - | -
Phosphatidylcholine Scramblase | PC-LD pool [cytosol] <-> PC-LD pool [nucleus] | several | - | - | -
Phosphate Transporter, Peroxisome | Pi [cytosol] <-> Pi [peroxisome] | several | 2.4.1.198 | - | -
Transport of Pristanal, Peroxisomal | 2(S)-pristanal [peroxisome] <-> 2(S)-pristanal [cytosol] | several | - | - | -
Transport of Pristanic Acid, Peroxisomal | (2S)-pristanic acid [peroxisome] <-> (2S)-pristanic acid [cytosol] | several | 1.13.11.27 | - | -
Transport (ATP-Dependent) into Extracellular Space | ATP [cytosol] + H2O [cytosol] + (2S)-pristanic acid [cytosol] -> ADP [cytosol] + H+ [cytosol] + Pi [cytosol] + (2S)-pristanic acid [extracellular] | several | - | - | 9831619, 5555776, 23104810
Phosphatidylserine Flippase | ATP [cytosol] + H2O [cytosol] + PS-LD pool [extracellular] -> ADP [cytosol] + H+ [cytosol] + Pi [cytosol] + PS-LD pool [cytosol] | several | - | V3C99_001060 or V3C99_001680 | 10198212, 10856717, 11353404
Phosphatidylserine Scramblase | PS-LD pool [cytosol] <-> PS-LD pool [Golgi apparatus] | several | - | - | 10856717
Phosphatidylserine Flippase | ATP [cytosol] + H2O [cytosol] + PS-LD pool [cytosol] -> ADP [cytosol] + H+ [cytosol] + Pi [cytosol] + PS-LD pool [mitochondria] | several | - | V3C99_001060 or V3C99_001680 | 10198212, 10856717, 11353404
Transport of Phosphatidylserine | PS-LD pool [extracellular] <-> PS-LD pool [cytosol] | several | 2.7.8.8 | - | -
Pyridoxamine 5'-Phosphate Transport via Diffusion, Mitochondrial | pyridoxamine-phosphate [cytosol] <-> pyridoxamine-phosphate [mitochondria] | several | - | - | 6263901, 7174673
Pyridoxal 5'-Phosphate Transport via Diffusion, Mitochondrial | pyridoxal-phosphate [cytosol] <-> pyridoxal-phosphate [mitochondria] | several | - | - | 6263901, 7174673
13-Cis-Retinoic Acid Transport, Nuclear | 13-cis-retinoate [cytosol] <-> 13-cis-retinoate [nucleus] | several | 2.4.2.2 | - | 1503811
Fatty Acid Retinol Efflux | retinyl-ester [cytosol] -> retinyl-ester [extracellular] | several | - | - | 1503811
Fatty Acid Retinol Efflux (9-Cis) | Fatty Acid 9-Cis-Retinol [cytosol] -> Fatty Acid 9-Cis-Retinol [extracellular] | several | - | - | 1503811
Ser/Thr Transport (from Golgi to Lysosome) | Protein-Linked Serine Or Threonine Residue (O-Glycosylation Site) [Golgi apparatus] <-> Protein-Linked Serine Or Threonine Residue (O-Glycosylation Site) [lysosome] | several | - | - | 10811962, 11161786
Fatty Acid Intracellular Transport | (5Z,8Z,11Z,14Z,17Z)-eicosapentaenoyl-CoA [cytosol] <-> (5Z,8Z,11Z,14Z,17Z)-eicosapentaenoyl-CoA [peroxisome] | several | - | - | -
Vitamin D3 Transport from Mitochondria | vitamin D3 [mitochondria] <-> vitamin D3 [cytosol] | several | - | - | -
MAR08015 | vitamin D3 [cytosol] -> vitamin D3 [extracellular] | several | - | - | -
27 Hydroxy Cholesterol Transport | 26-hydroxycholesterol [endoplasmic reticulum] <-> 26-hydroxycholesterol [mitochondria] | several | - | - | -
Transport of 26-Hydroxycholesterol, Intracellular | 26-hydroxycholesterol [mitochondria] <-> 26-hydroxycholesterol [cytosol] | several | - | - | -
Transport of 26-Hydroxycholesterol, Extracellular Space, within Lipoproteins | 26-hydroxycholesterol [cytosol] -> 26-hydroxycholesterol [extracellular] | several | - | - | 10998465
Lipid, Flip-Flop Intracellular Transport | 5beta-cholestane-3alpha,7alpha-diol [cytosol] <-> 5beta-cholestane-3alpha,7alpha-diol [endoplasmic reticulum] | several | - | - | 12840657
Lipid, Flip-Flop Intracellular Transport | 7alpha,12alpha-dihydroxycholest-4-en-3-one [mitochondria] <-> 7alpha,12alpha-dihydroxycholest-4-en-3-one [endoplasmic reticulum] | several | - | - | 12840657
MAR01592 | 7alpha,12alpha-dihydroxycholest-4-en-3-one [endoplasmic reticulum] + ATP [endoplasmic reticulum] + H2O [endoplasmic reticulum] -> 7alpha,12alpha-dihydroxycholest-4-en-3-one [cytosol] + ADP [endoplasmic reticulum] + H+ [endoplasmic reticulum] + Pi [endoplasmic reticulum] | several | - | - | 12543708
MAR01593 | 7alpha,12alpha-dihydroxycholest-4-en-3-one [cytosol] <-> 7alpha,12alpha-dihydroxycholest-4-en-3-one [endoplasmic reticulum] | several | - | - | 12543708
Transport of 7Alpha, 12Alpha-Dihydroxycholest-4-En-3-One, Active Transport | 7alpha,12alpha-dihydroxycholest-4-en-3-one [cytosol] + ATP [cytosol] + H2O [cytosol] -> ADP [cytosol] + H+ [cytosol] + Pi [cytosol] + 7alpha,12alpha-dihydroxycholest-4-en-3-one [extracellular] | several | - | V3C99_006669 or V3C99_010198 or V3C99_017265 | 19498215
Cholesterol Ester Transporter | cholesterol-ester pool [extracellular] <-> cholesterol-ester pool [cytosol] | several | - | - | 12840657
Cholesterol Ester Transporter | Cholesterol Ester [extracellular] <-> Cholesterol Ester [cytosol] | several | - | - | 12840657
24 Trihydroxy Cholesterol Transport | cholest-5-ene-3beta,7alpha,24(S)-triol [endoplasmic reticulum] <-> cholest-5-ene-3beta,7alpha,24(S)-triol [cytosol] | several | 6.2.1.7 | - | -
24 Trihydroxy Cholesterol Transport | cholest-5-ene-3beta,7alpha,24(S)-triol [cytosol] <-> cholest-5-ene-3beta,7alpha,24(S)-triol [extracellular] | several | 6.2.1.7 | - | -
25 Trihydroxy Cholesterol Transport | cholest-5-ene-3beta,7alpha,25-triol [endoplasmic reticulum] <-> cholest-5-ene-3beta,7alpha,25-triol [cytosol] | several | 6.2.1.7 | - | -
25 Trihydroxy Cholesterol Transport | cholest-5-ene-3beta,7alpha,25-triol [cytosol] <-> cholest-5-ene-3beta,7alpha,25-triol [extracellular] | several | 6.2.1.7 | - | -
27 Trihydroxy Cholesterol Transport | cholest-5-ene-3beta,7alpha,27-triol [endoplasmic reticulum] <-> cholest-5-ene-3beta,7alpha,27-triol [cytosol] | several | - | - | -
27 Trihydroxy Cholesterol Transport | cholest-5-ene-3beta,7alpha,27-triol [cytosol] <-> cholest-5-ene-3beta,7alpha,27-triol [extracellular] | several | - | - | -
Free Diffusion | acetone [mitochondria] -> acetone [extracellular] | several | - | - | 4358819
MAR08364 | acetone [extracellular] + H+ [extracellular] -> acetone [cytosol] + H+ [cytosol] | several | - | V3C99_014960 or V3C99_014962 | -
Transport Reaction | arachidonate [lysosome] -> arachidonate [endoplasmic reticulum] | several | - | - | 11023036, 12739169, 12856180, 12883891, 1554704, 18021224, 4553030, 793184, 8725559, 8781017
Transport Reaction | palmitate [lysosome] -> palmitate [endoplasmic reticulum] | several | - | - | 11023036, 12739169, 12856180, 12883891, 1554704, 18021224, 4553030, 793184, 8725559, 8781017
Vesicular Transport | linoleate [lysosome] -> linoleate [endoplasmic reticulum] | several | - | - | 11023036, 12739169, 12856180, 12883891, 1554704, 18021224, 4553030, 793184, 8725559, 8781017
Postulated Transport Reaction | lanosterol [endoplasmic reticulum] -> lanosterol [peroxisome] | several | - | - | 11023036, 12739169, 12856180, 12883891, 1554704, 18021224, 4553030, 793184, 8725559, 8781017
Postulated Transport Reaction | choloyl-CoA [endoplasmic reticulum] <-> choloyl-CoA [cytosol] | several | - | - | 10884298, 6469982
Postulated Transport Reaction | 25(R)DHCA-CoA [endoplasmic reticulum] + ATP [endoplasmic reticulum] + H2O [endoplasmic reticulum] -> 25(R)DHCA-CoA [peroxisome] + ADP [endoplasmic reticulum] + H+ [endoplasmic reticulum] + Pi [endoplasmic reticulum] | several | - | - | 12543708, 17034878
Postulated Transport Reaction | 25(R)THCA-CoA [endoplasmic reticulum] + ATP [endoplasmic reticulum] + H2O [endoplasmic reticulum] -> 25(R)THCA-CoA [peroxisome] + ADP [endoplasmic reticulum] + H+ [endoplasmic reticulum] + Pi [endoplasmic reticulum] | several | - | - | 12543708, 17034878
Vesicular Transport | ATP [peroxisome] + H2O [peroxisome] + taurocholate [peroxisome] -> ADP [peroxisome] + H+ [peroxisome] + Pi [peroxisome] + taurocholate [extracellular] | several | - | - | 12663868, 14716480, 15209530, 15297262, 1599411, 17416343, 9068608
Postulated Transport Reaction | 3alpha,7alpha-dihydroxy-5beta-cholest-24-enoyl-CoA [mitochondria] <-> 3alpha,7alpha-dihydroxy-5beta-cholest-24-enoyl-CoA [cytosol] | several | - | - | 10884298, 6469982
Vesicular Transport | ATP [peroxisome] + H2O [peroxisome] + taurochenodeoxycholate [peroxisome] -> ADP [peroxisome] + H+ [peroxisome] + Pi [peroxisome] + taurochenodeoxycholate [extracellular] | several | - | - | 15297262, 17416343
Vesicular Transport | gamma-linolenate [lysosome] -> gamma-linolenate [endoplasmic reticulum] | several | 3.1.1.13 | - | 11023036, 12739169, 12856180, 12883891, 1554704, 18021224, 4553030, 793184, 8725559, 8781017
Vesicular Transport | oleate [lysosome] -> oleate [endoplasmic reticulum] | several | 3.1.1.13 | - | 11023036, 12739169, 12856180, 12883891, 1554704, 18021224, 4553030, 793184, 8725559, 8781017
Vesicular Transport | palmitolate [lysosome] -> palmitolate [endoplasmic reticulum] | several | 3.1.1.13 | - | 11023036, 12739169, 12856180, 12883891, 1554704, 18021224, 4553030, 793184, 8725559, 8781017
Transport Reaction | linoleoyl-CoA [cytosol] <-> linoleoyl-CoA [endoplasmic reticulum] | several | 2.3.1.15 | - | 17466261
Vesicular Transport | linolenate [lysosome] -> linolenate [endoplasmic reticulum] | several | - | - | 11023036, 12739169, 12856180, 12883891, 1554704, 18021224, 4553030, 793184, 8725559, 8781017
Vesicular Transport | dihomo-gamma-linolenate [lysosome] -> dihomo-gamma-linolenate [endoplasmic reticulum] | several | - | - | 11023036, 12739169, 12856180, 12883891, 1554704, 18021224, 4553030, 793184, 8725559, 8781017
Free Diffusion | formaldehyde [extracellular] <-> formaldehyde [cytosol] | several | 4.2.1.1 | - | 10938543, 11493685, 12713833, 12747791, 14640555, 17259996, 17504134, 17826101, 7011879, 7672338
MAR08532 | formaldehyde [cytosol] <-> formaldehyde [mitochondria] | several | - | - | -
MAR03867 | formaldehyde [cytosol] <-> formaldehyde [peroxisome] | several | - | - | -
MAR08531 | formaldehyde [cytosol] <-> formaldehyde [lysosome] | several | - | - | -
Facilitated Diffusion | Pi [cytosol] -> Pi [extracellular] | several | 4.2.1.1 | V3C99_001264 or V3C99_001270 | 10938543, 11493685, 12713833, 12747791, 14640555, 17259996, 17504134, 17826101, 7011879, 7672338
Active Transport | thioredoxin [cytosol] -> thioredoxin [mitochondria] | several | 3.4.19.9 | - | 12930836, 16288981, 911815
Postulated Transport Reaction | oleoyl-CoA [cytosol] <-> oleoyl-CoA [mitochondria] | several | 2.3.1.86 | - | -
Postulated Transport Reaction | palmitoleoyl-CoA [cytosol] <-> palmitoleoyl-CoA [mitochondria] | several | 2.3.1.86 | - | -
Utilized Transport | GSH [cytosol] -> GSH [extracellular] | several | 1.8.1.9 | - | 15845416
Utilized Transport | gamma-linolenoyl-CoA [cytosol] <-> gamma-linolenoyl-CoA [endoplasmic reticulum] | several | - | - | 10049700, 10574970, 11389679, 11557028, 11564694, 12824232, 12930836, 14574404, 16288981, 911815
Utilized Transport | dihomo-gamma-linolenoyl-CoA [cytosol] <-> dihomo-gamma-linolenoyl-CoA [endoplasmic reticulum] | several | - | - | 10049700, 10574970, 11389679, 11557028, 11564694, 12824232, 12930836, 14574404, 16288981, 911815
Transport of Acetylcarnitine from Peroxisomes to Cytosol | O-acetylcarnitine [peroxisome] <-> O-acetylcarnitine [cytosol] | several | - | V3C99_009636 | 10486279, 11257506
O-Acetylcarnintine Transport into Mitochondria via Diffusion | O-acetylcarnitine [cytosol] <-> O-acetylcarnitine [mitochondria] | several | 3.1.3.2 | V3C99_009636 | 14598172, 977593
Transport of Acetyl Carnitine | O-acetylcarnitine [extracellular] <-> O-acetylcarnitine [cytosol] | several | - | - | -
Transport of Dimethylnonanoylcarnitine from Peroxisomes to Cytosol | 4,8-dimethylnonanoylcarnitine [peroxisome] <-> 4,8-dimethylnonanoylcarnitine [cytosol] | several | - | V3C99_009636 | 11001805, 10486279, 11257506
Transport of Docosapentenoylcoa into Peroxisomes. | (4Z,7Z,10Z,13Z,16Z)-docosapentaenoyl-CoA [cytosol] + ATP [cytosol] + H2O [cytosol] -> (4Z,7Z,10Z,13Z,16Z)-docosapentaenoyl-CoA [peroxisome] + ADP [cytosol] + H+ [cytosol] + Pi [cytosol] | several | - | V3C99_010006 | 18854420
Transport of 13-Docosenoylcoa into Peroxisomes | ATP [cytosol] + H2O [cytosol] + 13-Docosenoyl Coenzyme A [cytosol] -> ADP [cytosol] + H+ [cytosol] + Pi [cytosol] + 13-Docosenoyl Coenzyme A [peroxisome] | several | - | V3C99_010006 | 18854420
Transport of Behenoylcoa into Peroxisomes | ATP [cytosol] + docosanoyl-CoA [cytosol] + H2O [cytosol] -> ADP [cytosol] + docosanoyl-CoA [peroxisome] + H+ [cytosol] + Pi [cytosol] | several | - | V3C99_010006 | 18854420
Transport of Nervonylcoa into Peroxisomes | (15Z)-tetracosenoyl-CoA [cytosol] + ATP [cytosol] + H2O [cytosol] -> (15Z)-tetracosenoyl-CoA [peroxisome] + ADP [cytosol] + H+ [cytosol] + Pi [cytosol] | several | - | V3C99_010006 | 18854420
Transport of Phytanoylcoa from Cytosol to Peroxisomes. | ATP [cytosol] + 2 H2O [cytosol] + 3(S)-Phytanoyl Coenzyme A [cytosol] -> ADP [cytosol] + CoA [cytosol] + H+ [cytosol] + Pi [cytosol] + Dibenzo[A,L]Pyrene-11,12-Diol [peroxisome] | several | - | V3C99_011624 | 24333844, 33500543

Subsystem: Transport reactions